# Secondary metabolism > phenolics > flavonoid biosynthesis > dihydroflavonols > flavanone 3-hydroxylase

Organism: Oryza sativa ssp. indica
Source: MapMan bin assignment (PLAZA 5.0)

Genes assigned to this bin (1):
- OsR498G0409435200.01

Identifier: 9.2.2.5.3
Parent bin: Secondary metabolism > phenolics > flavonoid biosynthesis > dihydroflavonols
